MapMan bin: RNA processing > RNA surveillance > mRNA deadenylation-dependent decay > mRNA deadenylation > CCR4-NOT complex > component NOT3/5
Species: Trochodendron aralioides
Database: MapMan bin assignment (PLAZA 5.0)
Identifier: 16.4.2.1.2.5
Parent bin: RNA processing > RNA surveillance > mRNA deadenylation-dependent decay > mRNA deadenylation > CCR4-NOT complex

Genes assigned to this bin (2):
- TAR623G0379
- TAR369G0048
